Oxidative phosphorylation - Parageobacillus thermoglucosidasius C56-YS93
KEGG pathway gth00190
Organism: Parageobacillus thermoglucosidasius C56-YS93 (Prokaryotes > Bacteria > Bacilli > Parageobacillus)
Genes are placed on KEGG's reference pathway by orthology. The organism may not use every step.
Class: Metabolism > Energy metabolism

Reactions:
Succinate + Quinone => Fumarate + Hydroquinone. Quinone + Succinate <=> Hydroquinone + Fumarate (R02164, EC 1.3.5.1). Catalysed by succinate dehydrogenase flavoprotein subunit: Geoth_0969; succinate dehydrogenase iron-sulfur subunit: Geoth_0970; succinate dehydrogenase cytochrome b subunit: Geoth_0968.
Ubiquinone + NADH + H+ => Ubiquinol + NAD+. Ubiquinone + NADH + H+ + 4 H+ <=> Ubiquinol + NAD+ + 4 H+ (R11945, EC 7.1.1.2). Catalysed by NADH-quinone oxidoreductase subunit A: Geoth_3801; NADH-quinone oxidoreductase subunit B: Geoth_3800; NADH-quinone oxidoreductase subunit C: Geoth_3799; NADH-quinone oxidoreductase subunit D: Geoth_3798; NADH-quinone oxidoreductase subunit H: Geoth_3797; NADH-quinone oxidoreductase subunit I: Geoth_3796; NADH-quinone oxidoreductase subunit J: Geoth_3795; NADH-quinone oxidoreductase subunit K: Geoth_3794; NADH-quinone oxidoreductase subunit L: Geoth_3793; NADH-quinone oxidoreductase subunit M: Geoth_3792; NADH-quinone oxidoreductase subunit N: Geoth_3791.

Other genes on the map:
Geoth_0611: NADH dehydrogenase (ubiquinone) [K03885; EC 1.6.5.9]
Geoth_1479: Rieske (2Fe-2S) iron-sulfur domain protein [K03886; EC 7.1.1.8]
Geoth_1480: Cytochrome b/b6 domain protein [K03887; EC 7.1.1.8]
Geoth_1481: Cytochrome b/b6 domain protein [K03888; EC 7.1.1.8]
Geoth_2835: Protoheme IX farnesyltransferase [K02257; EC 2.5.1.141]
Geoth_2831: cytochrome c oxidase, subunit IV [K02277; EC 7.1.1.9]
Geoth_2832: Cytochrome-c oxidase [K02276; EC 7.1.1.9]
Geoth_1725: cytochrome c oxidase subunit I [K02274; EC 7.1.1.9]
Geoth_2833: cytochrome c oxidase, subunit I [K02274; EC 7.1.1.9]
Geoth_1726: cytochrome c oxidase subunit II [K02275; EC 7.1.1.9]
Geoth_2834: cytochrome c oxidase, subunit II [K02275; EC 7.1.1.9]
Geoth_2836: cytochrome oxidase assembly [K02259; EC 1.17.99.9]
Geoth_3889: cytochrome aa3 quinol oxidase, subunit IV [K02829; EC 7.1.1.5]
Geoth_3890: cytochrome aa3 quinol oxidase, subunit III [K02828; EC 7.1.1.5]
Geoth_3891: cytochrome aa3 quinol oxidase, subunit I [K02827; EC 7.1.1.5]
Geoth_3892: quinol oxidase AA3, subunit II [K02826; EC 7.1.1.5]
Geoth_3253: cytochrome bd ubiquinol oxidase subunit I [K00425; EC 7.1.1.7]
Geoth_3252: cytochrome bd ubiquinol oxidase subunit II [K00426; EC 7.1.1.7]
Geoth_3805: ATP synthase F1, alpha subunit [K02111; EC 7.1.2.2, 7.2.2.1]
Geoth_3803: ATP synthase F1, beta subunit [K02112; EC 7.1.2.2, 7.2.2.1]
Geoth_3804: ATP synthase gamma chain [K02115]
Geoth_3806: ATP synthase F1, delta subunit [K02113]
Geoth_3802: ATP synthase F1, epsilon subunit [K02114]
Geoth_3809: ATP synthase subunit a [K02108]
Geoth_3807: ATP synthase F0, B subunit [K02109]
Geoth_3808: ATP synthase subunit c [K02110]
Geoth_1416: Inorganic pyrophosphatase [K01507; EC 3.6.1.1]
Geoth_0420: HAD-superfamily hydrolase, subfamily IA, variant 1 [K06019; EC 3.6.1.1]

Modules complete in this genome:
Cytochrome bc1 complex respiratory unit (M00151)
Cytochrome c oxidase, prokaryotes (M00155)
Cytochrome aa3-600 menaquinol oxidase (M00416)
F-type ATPase, prokaryotes and chloroplasts (M00157)
